Porphyrin metabolism - Thermomonas aquatica
KEGG pathway thes00860
Organism: Thermomonas aquatica (Prokaryotes > Bacteria > other Gammaproteobacteria > Thermomonas)
Derived from the reference map by orthology, which does not show that the pathway is active here.
Class: Metabolism > Metabolism of cofactors and vitamins

[Heme biosynthesis, plants and bacteria, glutamate => heme (module M00121, complete in this genome)]
1) L-Glutamate => L-Glutamyl-tRNA(Glu). tRNA(Glu) + L-Glutamate + ATP <=> L-Glutamyl-tRNA(Glu) + Diphosphate + AMP (R05578, EC 6.1.1.17). Catalysed by glutamyl-tRNA synthetase: gltX (FHQ07_04555).
2) L-Glutamyl-tRNA(Glu) => (S)-4-Amino-5-oxopentanoate. L-Glutamyl-tRNA(Glu) + NADPH + H+ <=> (S)-4-Amino-5-oxopentanoate + tRNA(Glu) + NADP+ (R04109, EC 1.2.1.70). Catalysed by glutamyl-tRNA reductase: FHQ07_04990.
3) (S)-4-Amino-5-oxopentanoate => 5-Aminolevulinate. 5-Aminolevulinate <=> (S)-4-Amino-5-oxopentanoate (R02272, EC 5.4.3.8). Catalysed by glutamate-1-semialdehyde 2,1-aminomutase: hemL (FHQ07_10870).
4) 5-Aminolevulinate => Porphobilinogen. 2 5-Aminolevulinate <=> Porphobilinogen + 2 H2O (R00036, EC 4.2.1.24). Catalysed by porphobilinogen synthase: hemB (FHQ07_09150).
5) Porphobilinogen => Hydroxymethylbilane. 4 Porphobilinogen + H2O <=> Hydroxymethylbilane + 4 Ammonia (R00084, EC 2.5.1.61). Catalysed by hydroxymethylbilane synthase: hemC (FHQ07_07620).
6) Hydroxymethylbilane => Uroporphyrinogen III. Hydroxymethylbilane <=> Uroporphyrinogen III + H2O (R03165, EC 4.2.1.75). Catalysed by uroporphyrinogen-III synthase: FHQ07_09215.
7) Uroporphyrinogen III => Coproporphyrinogen III. Uroporphyrinogen III <=> Coproporphyrinogen III + 4 CO2 (R03197, EC 4.1.1.37). Catalysed by uroporphyrinogen decarboxylase: FHQ07_11675.
8) Coproporphyrinogen III => Protoporphyrinogen IX. Coproporphyrinogen III + Oxygen <=> Protoporphyrinogen IX + 2 CO2 + 2 H2O (R03220, EC 1.3.3.3). Catalysed by coproporphyrinogen III oxidase: hemF (FHQ07_09200). Alternatively: Coproporphyrinogen III + 2 S-Adenosyl-L-methionine <=> Protoporphyrinogen IX + 2 CO2 + 2 L-Methionine + 2 5'-Deoxyadenosine (R06895, EC 1.3.98.3). Catalysed by oxygen-independent coproporphyrinogen III oxidase: FHQ07_07115, hemN (FHQ07_13205).
9) Protoporphyrinogen IX => Protoporphyrin. Protoporphyrinogen IX + 3 Acceptor <=> Protoporphyrin + 3 Reduced acceptor (R12605, EC 1.3.99.-). Catalysed by protoporphyrinogen IX oxidase: FHQ07_04265.
10) Protoporphyrin => Heme. Protoporphyrin + Fe2+ <=> Heme + 2 H+ (R00310, EC 4.98.1.1). Catalysed by protoporphyrin/coproporphyrin ferrochelatase: FHQ07_08925.

[Siroheme biosynthesis, glutamyl-tRNA => siroheme (module M00846, complete in this genome)]
1) L-Glutamyl-tRNA(Glu) => (S)-4-Amino-5-oxopentanoate. Reaction R04109 (FHQ07_04990), as in step 2 of module M00121.
2) (S)-4-Amino-5-oxopentanoate => 5-Aminolevulinate. Reaction R02272 (hemL), as in step 3 of module M00121.
3) 5-Aminolevulinate => Porphobilinogen. Reaction R00036 (hemB), as in step 4 of module M00121.
4) Porphobilinogen => Hydroxymethylbilane. Reaction R00084 (hemC), as in step 5 of module M00121.
5) Hydroxymethylbilane => Uroporphyrinogen III. Reaction R03165 (FHQ07_09215), as in step 6 of module M00121.
6) Uroporphyrinogen III => Precorrin 2. 2 S-Adenosyl-L-methionine + Uroporphyrinogen III <=> 2 S-Adenosyl-L-homocysteine + Precorrin 2 (R03194, EC 2.1.1.107). Catalysed by uroporphyrin-III C-methyltransferase / precorrin-2 dehydrogenase / sirohydrochlorin ferrochelatase: cobA (FHQ07_11895); uroporphyrin-III C-methyltransferase: FHQ07_09210.
7) Precorrin 2 => Sirohydrochlorin. Precorrin 2 + NAD+ <=> Sirohydrochlorin + NADH + H+ (R03947, EC 1.3.1.76). Catalysed by uroporphyrin-III C-methyltransferase / precorrin-2 dehydrogenase / sirohydrochlorin ferrochelatase: cobA.
8) Sirohydrochlorin => Siroheme. Siroheme + 2 H+ <=> Fe2+ + Sirohydrochlorin (R02864, EC 4.99.1.4). Catalysed by uroporphyrin-III C-methyltransferase / precorrin-2 dehydrogenase / sirohydrochlorin ferrochelatase: cobA.

[Further reactions]
- Cob(II)yrinate a,c diamide => Adenosyl cobyrinate a,c diamide. 2 ATP + 2 Cob(II)yrinate a,c diamide + [Reduced NADPH---hemoprotein reductase] <=> 2 Triphosphate + 2 Adenosyl cobyrinate a,c diamide + [Oxidized NADPH---hemoprotein reductase] (R12184, EC 2.5.1.17). Catalysed by cob(I)alamin adenosyltransferase: FHQ07_05230.
- Coproporphyrin III => Fe-coproporphyrin III. Fe-coproporphyrin III + 2 H+ <=> Coproporphyrin III + Fe2+ (R11329, EC 4.99.1.9). Catalysed by protoporphyrin/coproporphyrin ferrochelatase: FHQ07_08925.
- Cob(I)yrinate a,c diamide => Adenosyl cobyrinate a,c diamide. Cob(I)yrinate a,c diamide + ATP <=> Adenosyl cobyrinate a,c diamide + Triphosphate (R05220, EC 2.5.1.17). Catalysed by cob(I)alamin adenosyltransferase: FHQ07_05230.
- Uroporphyrinogen I => Coproporphyrinogen I. Uroporphyrinogen I <=> Coproporphyrinogen I + 4 CO2 (R04972, EC 4.1.1.37). Catalysed by uroporphyrinogen decarboxylase: FHQ07_11675.
- Fe2+ => Fe3+. Oxygen + 4 Fe2+ + 4 H+ <=> 4 Fe3+ + 2 H2O (R00078, EC 1.16.3.1). Catalysed by bacterioferritin: bfr (FHQ07_10380).
- Heme => Heme O. Heme + H2O + trans,trans-Farnesyl diphosphate <=> Heme O + Diphosphate (R07411, EC 2.5.1.141). Catalysed by heme o synthase: FHQ07_09660.
- Cob(I)alamin => Cobamide coenzyme. ATP + Cob(I)alamin <=> Triphosphate + Cobamide coenzyme (R01492, EC 2.5.1.17). Catalysed by cob(I)alamin adenosyltransferase: FHQ07_05230.
- Cobinamide => Adenosyl cobinamide. ATP + Cobinamide <=> Triphosphate + Adenosyl cobinamide (R07268, EC 2.5.1.17). Catalysed by cob(I)alamin adenosyltransferase: FHQ07_05230.

[Other genes on the map]
- FHQ07_09655: heme

[Modules complete in this genome]
- Heme biosynthesis, plants and bacteria, glutamate => heme (M00121)
- Siroheme biosynthesis, glutamyl-tRNA => siroheme (M00846)
